A KEGG organism pathway
Organism: Saccharopolyspora sp. ASAGF58 (Prokaryotes > Bacteria > Actinomycetota > Saccharopolyspora)
Genes are placed on KEGG's reference pathway by orthology. The organism may not use every step.

[Reactions]
2,7-Dihydroxy-5-methyl-1-naphthoate => 2-Hydroxy-7-methoxy-5-methyl-1-naphthoate. S-Adenosyl-L-methionine + 2,7-Dihydroxy-5-methyl-1-naphthoate <=> S-Adenosyl-L-homocysteine + 2-Hydroxy-7-methoxy-5-methyl-1-naphthoate (R10963, EC 2.1.1.303). Catalysed by 2,7-dihydroxy-5-methyl-1-naphthoate 7-O-methyltransferase: FDZ84_19175, FDZ84_28800, FDZ84_37280.

[Other genes on the map]
FDZ84_10940: epoxide hydrolase [K21159]
FDZ84_22380: alpha/beta fold hydrolase [K21159]

Name of this pathway: Biosynthesis of enediyne antibiotics - Saccharopolyspora sp. ASAGF58
KEGG pathway sacg01059
Class: Metabolism > Metabolism of terpenoids and polyketides
